# Acarbose and validamycin biosynthesis - Nocardia nova
KEGG pathway nno00525
Organism: Nocardia nova (Prokaryotes > Bacteria > Actinomycetota > Nocardia)
Derived from the reference map by orthology, which does not show that the pathway is active here.
Class: Metabolism > Biosynthesis of other secondary metabolites

[Reactions]
  D-Glucose 1-phosphate => dTDP-glucose. dTTP + D-Glucose 1-phosphate <=> Diphosphate + dTDP-glucose (R02328, EC 2.7.7.24). Catalysed by glucose-1-phosphate thymidylyltransferase: rmlA (NONO_c01680).
  dTDP-glucose => dTDP-4-oxo-6-deoxy-D-glucose. dTDP-glucose <=> dTDP-4-oxo-6-deoxy-D-glucose + H2O (R06513, EC 4.2.1.46). Catalysed by dTDP-glucose 4,6-dehydratase: NONO_c01710.
